Selenocompound metabolism in unclassified Sutterellaceae (metagenomic species pangenome msp_1092)
Subsystem of Gut microbiome atlas model msp_1092, a genome-scale metabolic model of unclassified Sutterellaceae (metagenomic species pangenome msp_1092). It holds 4 reactions.
The model file names no subsystems; reactions are grouped by the subsystem or pathway that their identifiers have in BiGG, VMH, KEGG or MetaCyc, so a group may be only a fragment of its pathway.

1. O-Succinyl-L-homoserine succinate-lyase (adding cysteine), EC 2.5.1.48
   Selenocysteine + O-Succinylhomoserine ⇌ Succinate + H+ + Selenocystathionine  (cytosol)

2. Selenocystathionine L-homocysteine-lyase (deaminating), EC 4.4.1.8
   H2O + Selenocystathionine → NH3 + Pyruvate + Selenohomocysteine  (cytosol)

3. O-Phosphorylhomoserine succinate-lyase (adding cysteine), EC 2.5.1.48
   Selenocysteine + O-Phosphorylhomoserine ⇌ Phosphate + H+ + Selenocystathionine  (cytosol)

4. Hydrogen selenide:NADP+ oxidoreductase, EC 1.8.1.-
   3 NADPH + 3 H+ + Selenite → 3 H2O + 3 NADP + Selenide  (cytosol)